Regulon: Aradu.R12NH targets
Species: Arachis duranensis
Database: PlantRegMap
Method: promoter scan with the factor's binding motif, no further support

Genes with the motif in their promoter (288):
Aradu.NZU3I Aradu.7U2L1 Aradu.XXK8G Aradu.HIC8T Aradu.W88FU Aradu.M201K Aradu.G870M Aradu.Q7C2L Aradu.T8DWL Aradu.07A12 Aradu.TP0ZU Aradu.9Y4J3 Aradu.4F030 Aradu.E75LG Aradu.94VE8 Aradu.S7WZG Aradu.00NXK Aradu.IV5M1 Aradu.NAH95 Aradu.980YE Aradu.DLR8J Aradu.Y1RGG Aradu.D1NDC Aradu.WUI6W Aradu.XT4MR
Aradu.R8R5N Aradu.L4JLT Aradu.0M9X8 Aradu.Z7NGU Aradu.MB0KK Aradu.IYI0S Aradu.PNK3K Aradu.6R4YC Aradu.E1JEZ Aradu.3077T Aradu.E1338 Aradu.S2GKW Aradu.Q8588 Aradu.82FPL Aradu.Q5JWU Aradu.1IX3W Aradu.PD509 Aradu.0RF5Z Aradu.W8BVW Aradu.2TF3Z Aradu.RA8II Aradu.0V2J5 Aradu.HBW34 Aradu.R66UF Aradu.4WR1B
Aradu.H7D6Y Aradu.SGL0J Aradu.YB3HA Aradu.NYP4Z Aradu.EA3WK Aradu.P8SU9 Aradu.A23QK Aradu.08LP0 Aradu.D47XG Aradu.HGM1X Aradu.VSR7R Aradu.TQK9M Aradu.KY1WJ Aradu.Z5XFZ Aradu.2AQ0S Aradu.LHU5F Aradu.74CLL Aradu.D1FGN Aradu.Q9S6H Aradu.THY46 Aradu.JCJ4X Aradu.BN3DF Aradu.H1KBV Aradu.PC3XG Aradu.J8RW0
Aradu.QU946 Aradu.QA0D1 Aradu.QL5ZF Aradu.APC82 Aradu.9Z3FS Aradu.NNH8B Aradu.F3XDM Aradu.56I5W Aradu.DY5X5 Aradu.YE2X7 Aradu.N89M1 Aradu.UT3S4 Aradu.C3IET Aradu.422NY Aradu.L1FUQ Aradu.Q62IU Aradu.TFD03 Aradu.GP04Q Aradu.J3LDE Aradu.NSE79 Aradu.IR9NR Aradu.U7HHN Aradu.944BF Aradu.3JM3M Aradu.VIW1E
Aradu.PI4RW Aradu.Y3EUN Aradu.T0WPL Aradu.90BPT Aradu.C3NLI Aradu.X81GL Aradu.UL8F2 Aradu.QE5XI Aradu.JE5GN Aradu.89624 Aradu.Z639Y Aradu.I4TMG Aradu.G83RZ Aradu.E2DKW Aradu.WPG15 Aradu.KH3I5 Aradu.M8K2F Aradu.J5KUJ Aradu.H8MKT Aradu.B82FS Aradu.63IQV Aradu.YL0MP Aradu.ES2FS Aradu.R2KYB Aradu.5C55J
Aradu.MRW76 Aradu.R0KJF Aradu.H5XX4 Aradu.AW6NB Aradu.W71G4 Aradu.Z6V90 Aradu.G60Q1 Aradu.3M6DT Aradu.2KR68 Aradu.C2RTB Aradu.MJ7TV Aradu.6L233 Aradu.JIB55 Aradu.BBI8H Aradu.W0B0I Aradu.JA1IF Aradu.XIQ3W Aradu.V09JZ Aradu.55V7V Aradu.K7WG6 Aradu.RA6Y4 Aradu.XZ1ZW Aradu.GN0HP Aradu.JV3SI Aradu.GKG4B
Aradu.P82QW Aradu.5U8HG Aradu.59FVA Aradu.60XH7 Aradu.AM8AG Aradu.FR28K Aradu.6P79E Aradu.FL1WN Aradu.X2Y57 Aradu.Z5PZW Aradu.88JWB Aradu.KGT5H Aradu.AJ4DZ Aradu.I7XQM Aradu.43I63 Aradu.82JKP Aradu.K6458 Aradu.2LS1H Aradu.T1NFP Aradu.BC220 Aradu.MZQ5S Aradu.I44PB Aradu.5QY4B Aradu.TE7Z6 Aradu.WR1RX
Aradu.D7HT5 Aradu.88YLP Aradu.5LT5X Aradu.SQH0A Aradu.XKA4D Aradu.B2GUM Aradu.YD8KP Aradu.ZH4FK Aradu.41A52 Aradu.S5TLX Aradu.SCE2E Aradu.L7WEK Aradu.M1JE3 Aradu.4WX4Y Aradu.251QA Aradu.03D50 Aradu.UG8LB Aradu.MP2DM Aradu.LHY8R Aradu.9Z1LJ Aradu.SBU2D Aradu.5D2P0 Aradu.5133E Aradu.3H35T Aradu.AJ53V
Aradu.0Q9GS Aradu.G5W2I Aradu.TKJ5U Aradu.AB4BG Aradu.YT6UC Aradu.AE7SW Aradu.3L7AF Aradu.RE7P8 Aradu.F6D0T Aradu.Q22GT Aradu.Z6BDD Aradu.TQ2W0 Aradu.8I40K Aradu.U4U82 Aradu.HU94F Aradu.8ND35 Aradu.QZ61T Aradu.LW0UZ Aradu.PS9KR Aradu.HVM1U Aradu.W2RHM Aradu.2AL0N Aradu.MS5Z0 Aradu.H6BB4 Aradu.L2UPT
Aradu.I9ZH8 Aradu.G7JTV Aradu.B18E9 Aradu.HT20E Aradu.L4YA3 Aradu.E8PFY Aradu.JH2AX Aradu.EGV3U Aradu.288JJ Aradu.MJ4VL Aradu.BXM5S Aradu.9AR70 Aradu.I722Z Aradu.MWD9S Aradu.ZJ7LY Aradu.MF6JY Aradu.0P8B7 Aradu.ME9L4 Aradu.0TG7W Aradu.6V7BA Aradu.Q0JGG Aradu.55P0G Aradu.G9G5G Aradu.F6Q7E Aradu.U1MJX
Aradu.D1G1F Aradu.B3NM0 Aradu.C7X3Q Aradu.VR7VT Aradu.N28VI Aradu.I6VUB Aradu.78CQ3 Aradu.RY0TT Aradu.Z8PHA Aradu.712AL Aradu.JM2X4 Aradu.U56IQ Aradu.GW63C Aradu.H88DQ Aradu.SC131 Aradu.RY508 Aradu.T9EI4 Aradu.E68QN Aradu.CKM7B Aradu.2U645 Aradu.D0HA0 Aradu.Z8KTC Aradu.SU3WS Aradu.50PAE Aradu.TN0B1
Aradu.LRS1M Aradu.78EMP Aradu.170DJ Aradu.58JJ3 Aradu.WK0H8 Aradu.QM0R4 Aradu.2M4SU Aradu.FDJ0C Aradu.S5PEC Aradu.T9WAY Aradu.DZ6L2 Aradu.T3Q2I Aradu.1UV8G
